Ribosome 30S subunit in Bombilactobacillus bombi BI-2.5

Genome GCF_003522965.1 (Bacilli); 21 of 21 orthologous groups present.

- RpsA, Ribosomal protein S1 (COG0539): DS830_RS03470 (WP_118908267.1, 401 aa)
- RpsB, Ribosomal protein S2 (COG0052): DS830_RS02330 (WP_118901256.1, 267 aa)
- RpsC, Ribosomal protein S3 (COG0092): DS830_RS00565 (WP_118907905.1, 227 aa)
- RpsD, Ribosomal protein S4 or related protein (COG0522): DS830_RS03955 (WP_118902157.1, 203 aa)
- RpsE, Ribosomal protein S5 (COG0098): DS830_RS00620 (WP_118899466.1, 166 aa)
- RpsF, Ribosomal protein S6 (COG0360): DS830_RS07440 (WP_118900143.1, 98 aa)
- RpsG, Ribosomal protein S7 (COG0049): DS830_RS00520 (WP_118899499.1, 156 aa)
- RpsH, Ribosomal protein S8 (COG0096): DS830_RS00605 (WP_118899471.1, 132 aa)
- RpsI, Ribosomal protein S9 (COG0103): DS830_RS00705 (WP_118899437.1, 130 aa)
- RpsJ, Ribosomal protein S10 (COG0051): DS830_RS00530 (WP_147369726.1, 102 aa)
- RpsK, Ribosomal protein S11 (COG0100): DS830_RS00660 (WP_118899454.1, 129 aa)
- RpsL, Ribosomal protein S12 (COG0048): DS830_RS00515 (WP_118899500.1, 137 aa)
- RpsM, Ribosomal protein S13 (COG0099): DS830_RS00655 (WP_118899456.1, 121 aa)
- RpsN, Ribosomal protein S14 (COG0199): DS830_RS00600 (WP_118907906.1, 61 aa)
- RpsO, Ribosomal protein S15P/S13E (COG0184): DS830_RS03650 (WP_118901994.1, 89 aa)
- RpsP, Ribosomal protein S16 (COG0228): DS830_RS02265 (WP_118901223.1, 93 aa)
- RpsQ, Ribosomal protein S17 (COG0186): DS830_RS00580 (WP_118899480.1, 91 aa)
- RpsR, Ribosomal protein S18 (COG0238): DS830_RS07430 (WP_045921944.1, 78 aa)
- RpsS, Ribosomal protein S19 (COG0185): DS830_RS00555 (WP_118899486.1, 92 aa)
- RpsT, Ribosomal protein S20 (COG0268): DS830_RS03655 (WP_118901997.1, 84 aa)
- RpsU, Ribosomal protein S21 (COG0828): DS830_RS02650 (WP_045922571.1, 62 aa)
